Ribosome 30S subunit in Aquibium microcysteis NIBR3

Genome GCF_014495845.1 (Alphaproteobacteria); 20 of 21 orthologous groups present.

- RpsA, Ribosomal protein S1 (COG0539): IAI54_RS25095 (WP_187969775.1, 566 aa)
- RpsB, Ribosomal protein S2 (COG0052): IAI54_RS07605 (WP_187971771.1, 253 aa)
- RpsC, Ribosomal protein S3 (COG0092): IAI54_RS09070 (WP_187972034.1, 238 aa)
- RpsD, Ribosomal protein S4 or related protein (COG0522): IAI54_RS08295 (WP_187971894.1, 205 aa)
- RpsE, Ribosomal protein S5 (COG0098): IAI54_RS09015 (WP_187972026.1, 188 aa)
- RpsF, Ribosomal protein S6 (COG0360): IAI54_RS28410 (WP_187970366.1, 156 aa)
- RpsG, Ribosomal protein S7 (COG0049): IAI54_RS09120 (WP_187972041.1, 156 aa)
- RpsH, Ribosomal protein S8 (COG0096): IAI54_RS09030 (WP_187972029.1, 132 aa)
- RpsI, Ribosomal protein S9 (COG0103): IAI54_RS00570 (WP_187970531.1, 160 aa)
- RpsJ, Ribosomal protein S10 (COG0051): IAI54_RS09105 (WP_072606015.1, 102 aa)
- RpsK, Ribosomal protein S11 (COG0100): IAI54_RS08985 (WP_187972020.1, 129 aa)
- RpsL, Ribosomal protein S12 (COG0048): IAI54_RS09125 (WP_187972042.1, 123 aa)
- RpsM, Ribosomal protein S13 (COG0099): IAI54_RS08990 (WP_187972021.1, 122 aa)
- RpsN, Ribosomal protein S14 (COG0199): IAI54_RS09035 (WP_187972030.1, 101 aa)
- RpsO, Ribosomal protein S15P/S13E (COG0184): IAI54_RS21680 (WP_275403624.1, 126 aa)
- RpsP, Ribosomal protein S16 (COG0228): IAI54_RS18680 (WP_187968622.1, 129 aa)
- RpsQ, Ribosomal protein S17 (COG0186): IAI54_RS09055 (WP_126701539.1, 83 aa)
- RpsS, Ribosomal protein S19 (COG0185): IAI54_RS09080 (WP_126701534.1, 92 aa)
- RpsT, Ribosomal protein S20 (COG0268): IAI54_RS22575 (WP_187969315.1, 88 aa)
- RpsU, Ribosomal protein S21 (COG0828): IAI54_RS10130 (WP_126697886.1, 89 aa), IAI54_RS16675 (WP_235679416.1, 97 aa), IAI54_RS22835 (WP_187969363.1, 94 aa)
Not found in this genome: RpsR (COG0238)
